EMBL GEMs Alteromonas confluentis KCTC 42603: Pentose phosphate pathway
Organism: Alteromonas confluentis KCTC 42603
13 reactions and 14 genes.
The model file names no subsystems; reactions are grouped by the subsystem or pathway that their identifiers have in BiGG, VMH, KEGG or MetaCyc, so a group may be only a fragment of its pathway.

1. Glucose 6-phosphate dehydrogenase (G6PDH2r), EC 1.1.1.49
   D-Glucose 6-phosphate + NADP+ <-> 6-phospho-D-glucono-1,5-lactone + H+ + NADPH  (cytosol)
   Genes: WP_070124249.1

2. 6-phosphogluconolactonase (PGL), EC 3.1.1.31
   6-phospho-D-glucono-1,5-lactone + H2O -> 6-Phospho-D-gluconate + H+  (cytosol)
   Genes: WP_070124248.1 or WP_083273025.1

3. 6-phosphogluconate dehydratase (EDD), EC 4.2.1.12
   6-Phospho-D-gluconate -> 2-Dehydro-3-deoxy-D-gluconate 6-phosphate + H2O  (cytosol)
   Genes: WP_070124246.1

4. 2-dehydro-3-deoxy-phosphogluconate aldolase (EDA), EC 4.1.2.55
   2-Dehydro-3-deoxy-D-gluconate 6-phosphate -> Glyceraldehyde 3-phosphate + Pyruvate  (cytosol)
   Genes: WP_070124241.1 or WP_070125914.1

5. Transaldolase (TALA), EC 2.2.1.2
   Glyceraldehyde 3-phosphate + Sedoheptulose 7-phosphate <-> D-Erythrose 4-phosphate + D-Fructose 6-phosphate  (cytosol)
   Genes: WP_070124924.1

6. Sedoheptulose 1,7-bisphosphate D-glyceraldehyde-3-phosphate-lyase (FBA3), EC 4.1.2.13
   Sedoheptulose 1,7-bisphosphate <-> Dihydroxyacetone phosphate + D-Erythrose 4-phosphate  (cytosol)
   Genes: WP_070127506.1

7. Transketolase (TKT2), EC 2.2.1.1
   D-Erythrose 4-phosphate + D-Xylulose 5-phosphate <-> D-Fructose 6-phosphate + Glyceraldehyde 3-phosphate  (cytosol)
   Genes: WP_070127510.1

8. Transketolase (TKT1), EC 2.2.1.1
   Alpha-D-Ribose 5-phosphate + D-Xylulose 5-phosphate <-> Glyceraldehyde 3-phosphate + Sedoheptulose 7-phosphate  (cytosol)
   Genes: WP_070127510.1

9. Phosphofructokinase (s7p) (PFK_3), EC 2.7.1.11
   ATP + Sedoheptulose 7-phosphate -> ADP + H+ + Sedoheptulose 1,7-bisphosphate  (cytosol)
   Genes: WP_070124037.1

10. Phosphogluconate dehydrogenase (GND), EC 1.1.1.44
   6-Phospho-D-gluconate + NADP+ -> CO2 + NADPH + D-Ribulose 5-phosphate  (cytosol)
   Genes: WP_070124225.1

11. Ribulose 5-phosphate 3-epimerase (RPE), EC 5.1.3.1
   D-Ribulose 5-phosphate <-> D-Xylulose 5-phosphate  (cytosol)
   Genes: WP_070126606.1

12. Ribose-5-phosphate isomerase (RPI), EC 5.3.1.6
   Alpha-D-Ribose 5-phosphate <-> D-Ribulose 5-phosphate  (cytosol)
   Genes: WP_070125061.1

13. Glucose 6 phosphate isomerase (G6PI), EC 5.3.1.9
   D-Glucose 6-phosphate <-> Beta D glucose 6 phosphate  (cytosol)
   Genes: WP_070124922.1